Organism: Persicirhabdus sediminis. Proteins placed by automatic annotation (unreviewed entries).

Member: glycine hydroxymethyltransferase (EC 2.1.2.1). Genes: rpiB (JIN82_10020, A0A8J7MGI0)
  (6R)-5,10-methylene-5,6,7,8-tetrahydrofolate + glycine + H2O = (6S)-5,6,7,8-tetrahydrofolate + L-serine [RHEA:15481]
Member: methylenetetrahydrofolate reductase (NADH) (EC 1.5.1.54); methylenetetrahydrofolate reductase [NAD(P)H] (EC 1.5.1.20). Genes: metF (JIN82_07985, A0A8J7SMG5)
  (6S)-5-methyl-5,6,7,8-tetrahydrofolate + NAD(+) = (6R)-5,10-methylene-5,6,7,8-tetrahydrofolate + NADH + H(+) [RHEA:19821]
Member: methylenetetrahydrofolate dehydrogenase (NADP(+)) (EC 1.5.1.5); methenyltetrahydrofolate cyclohydrolase (EC 3.5.4.9). Genes: folD (JIN82_03360, A0A8J7MCX4)
  (6R)-5,10-methylene-5,6,7,8-tetrahydrofolate + NADP(+) = (6R)-5,10-methenyltetrahydrofolate + NADPH [RHEA:22812]
  (6R)-5,10-methenyltetrahydrofolate + H2O = (6R)-10-formyltetrahydrofolate + H(+) [RHEA:23700]

Pathway: tetrahydrofolate interconversion (one-carbon metabolism) in Persicirhabdus sediminis.
